Monobactam biosynthesis - Methanoculleus chikugoensis
KEGG pathway mchk00261
Organism: Methanoculleus chikugoensis (Prokaryotes > Archaea > Methanobacteriota > Methanoculleus)
Projected from a reference pathway through KEGG orthologs, so not all of it need apply to this organism.
Only part of this genome's gene assignments is listed here.
Class: Metabolism > Biosynthesis of other secondary metabolites

Reactions
  L-Aspartate => 4-Phospho-L-aspartate. ATP + L-Aspartate <=> ADP + 4-Phospho-L-aspartate (R00480, EC 2.7.2.4). Catalysed by aspartate kinase: MchiMG62_03480.
  Pyruvate + L-Aspartate 4-semialdehyde => (2S,4S)-4-Hydroxy-2,3,4,5-tetrahydrodipicolinate. L-Aspartate 4-semialdehyde + Pyruvate <=> (2S,4S)-4-Hydroxy-2,3,4,5-tetrahydrodipicolinate + H2O (R10147, EC 4.3.3.7). Catalysed by 4-hydroxy-tetrahydrodipicolinate synthase: MchiMG62_16460.
  (2S,4S)-4-Hydroxy-2,3,4,5-tetrahydrodipicolinate => 2,3,4,5-Tetrahydrodipicolinate. 2,3,4,5-Tetrahydrodipicolinate + NAD+ + H2O <=> (2S,4S)-4-Hydroxy-2,3,4,5-tetrahydrodipicolinate + NADH + H+ (R04198, EC 1.17.1.8). Catalysed by 4-hydroxy-tetrahydrodipicolinate reductase: MchiMG62_16450.
  (2S,4S)-4-Hydroxy-2,3,4,5-tetrahydrodipicolinate => 2,3,4,5-Tetrahydrodipicolinate. 2,3,4,5-Tetrahydrodipicolinate + NADP+ + H2O <=> (2S,4S)-4-Hydroxy-2,3,4,5-tetrahydrodipicolinate + NADPH + H+ (R04199, EC 1.17.1.8). Catalysed by 4-hydroxy-tetrahydrodipicolinate reductase: MchiMG62_16450.

Other genes on the map
  asd (MchiMG62_16440): aspartate-semialdehyde dehydrogenase [K00133; EC 1.2.1.11]
